Phytohormone action > jasmonic acid > biosynthesis > allene oxidase cyclase (AOC)
Manihot esculenta, MapMan bin assignment (MapMan store resource 540)

Identifier: 11.7.1.4
Parent bin: Phytohormone action > jasmonic acid > biosynthesis

Genes assigned to this bin (3):
- LOC110600311 (allene oxide cyclase 3, chloroplastic)
- LOC110609890 (allene oxide cyclase, chloroplastic)
- LOC110631034 (allene oxide cyclase, chloroplastic)
